L-threonine biosynthesis in Grimontia indica

Class: Amino-acid biosynthesis. Proteins placed by automatic annotation (unreviewed entries).

Sub-pathway: L-threonine from L-aspartate
Step 1 of 5: aspartate kinase (EC 2.7.2.4). Genes: D515_03459 (R1IR87)
  L-aspartate + ATP = 4-phospho-L-aspartate + ADP [RHEA:23776]
Step 1 of 5: aspartate kinase (EC 2.7.2.4); homoserine dehydrogenase (EC 1.1.1.3). Genes: D515_02830 (R1ICP3), D515_01581 (R1J242)
  L-aspartate + ATP = 4-phospho-L-aspartate + ADP [RHEA:23776]
  L-homoserine + NAD(+) = L-aspartate 4-semialdehyde + NADH + H(+) [RHEA:15757]
  L-homoserine + NADP(+) = L-aspartate 4-semialdehyde + NADPH + H(+) [RHEA:15761]
Step 2 of 5: aspartate-semialdehyde dehydrogenase (EC 1.2.1.11). Genes: asd (D515_03302, R1IRR7), asd (D515_00705, R1IXT8)
  L-aspartate 4-semialdehyde + phosphate + NADP(+) = 4-phospho-L-aspartate + NADPH + H(+) [RHEA:24284]
Step 4 of 5: homoserine kinase (EC 2.7.1.39). Genes: thrB (D515_02829, R1IT14)
  L-homoserine + ATP = O-phospho-L-homoserine + ADP + H(+) [RHEA:13985]
Step 5 of 5: threonine synthase (EC 4.2.3.1). Genes: D515_02828 (R1GQX8)
  O-phospho-L-homoserine + H2O = L-threonine + phosphate [RHEA:10840]
